L-phenylalanine biosynthesis in Engelhardtia mirabilis

Class: Amino-acid biosynthesis. Proteins placed by automatic annotation (unreviewed entries).

Sub-pathway: phenylpyruvate from prephenate
Step 1 of 1: prephenate dehydratase (EC 4.2.1.51). Genes: pheA (Pla133_18560, A0A518BIH2)
  prephenate + H(+) = 3-phenylpyruvate + CO2 + H2O [RHEA:21648]
